A KEGG organism pathway
Organism: Thermoanaerobacter kivui (Prokaryotes > Bacteria > Clostridia > Thermoanaerobacter)
The steps and any description are KEGG's general ones. This genome's genes are matched to them by orthology.

## Reaction sequence 1 (genes listed for only part of it)
(1) 3-Phospho-D-glycerate => 3-Phosphonooxypyruvate. 3-Phospho-D-glycerate + NAD+ <=> 3-Phosphonooxypyruvate + NADH + H+ (R01513, EC 1.1.1.95). Catalysed by D-3-phosphoglycerate dehydrogenase / 2-oxoglutarate reductase: serA (TKV_c23340).
(2) 3-Phosphonooxypyruvate => O-Phospho-L-serine. Reaction R04173. No gene is listed for this step.
(3) O-Phospho-L-serine => L-Serine. O-Phospho-L-serine + H2O <=> L-Serine + Orthophosphate (R00582, EC 3.1.3.3). Catalysed by phosphoserine phosphatase: pspA (TKV_c12640).

## Reaction sequence 2 (genes listed for only part of it)
(1) D-Ribulose 5-phosphate + Formaldehyde => D-arabino-Hex-3-ulose 6-phosphate. Reaction R05338. No gene is listed for this step.
(2) D-arabino-Hex-3-ulose 6-phosphate => D-Fructose 6-phosphate. Reaction R05339. No gene is listed for this step.
(3) D-Fructose 6-phosphate => D-Fructose 1,6-bisphosphate. ATP + D-Fructose 6-phosphate <=> ADP + D-Fructose 1,6-bisphosphate (R00756, EC 2.7.1.11). Catalysed by 6-phosphofructokinase 1: pfkA (TKV_c16900); ATP-dependent phosphofructokinase / diphosphate-dependent phosphofructokinase: pfp (TKV_c18810).
(4) D-Fructose 1,6-bisphosphate <=> D-Glyceraldehyde 3-phosphate. D-Fructose 1,6-bisphosphate <=> Glycerone phosphate + D-Glyceraldehyde 3-phosphate (R01068, EC 4.1.2.13). Catalysed by fructose 1,6-bisphosphate aldolase/phosphatase: TKV_c02390; fructose-bisphosphate aldolase, class I: fda (TKV_c04080); fructose-bisphosphate aldolase, class II: fba (TKV_c01430).

## Further reactions
  Glycine => L-Serine. 5,10-Methylenetetrahydrofolate + Glycine + H2O <=> Tetrahydrofolate + L-Serine (R00945, EC 2.1.2.1). Catalysed by glycine hydroxymethyltransferase: glyA (TKV_c18380).
  2-Phospho-D-glycerate <=> Phosphoenolpyruvate. 2-Phospho-D-glycerate <=> Phosphoenolpyruvate + H2O (R00658, EC 4.2.1.11). Catalysed by enolase 1/2/3: eno (TKV_c16300).
  CO2 => Formylmethanofuran. Formylmethanofuran + 2 Oxidized ferredoxin + H2O <=> Methanofuran + 2 Reduced ferredoxin + CO2 + 2 H+ (R03015, EC 1.2.7.12). Catalysed by formylmethanofuran dehydrogenase subunit E: TKV_c17410.
  Acetate <=> Acetyl phosphate. ATP + Acetate <=> ADP + Acetyl phosphate (R00315, EC 2.7.2.1). Catalysed by acetate kinase: ackA (TKV_c13960).
  Acetyl phosphate <=> Acetyl-CoA. Acetyl-CoA + Orthophosphate <=> CoA + Acetyl phosphate (R00230, EC 2.3.1.8). Catalysed by phosphate acetyltransferase: pta (TKV_c13970).
  Acetyl-CoA => 5-Methyl-5,6,7,8-tetrahydromethanopterin. Acetyl-CoA + 5,6,7,8-Tetrahydromethanopterin <=> CoA + 5-Methyl-5,6,7,8-tetrahydromethanopterin + CO (R09096). Catalysed by acetyl-CoA decarbonylase/synthase, CODH/ACS complex subunit delta: acsD (TKV_c19850); acetyl-CoA decarbonylase/synthase, CODH/ACS complex subunit gamma: acsC (TKV_c19840).
  (2R)-O-Phospho-3-sulfolactate => (2R)-3-Sulfolactate. (2R)-O-Phospho-3-sulfolactate + H2O <=> (2R)-3-Sulfolactate + Orthophosphate (R05789, EC 3.1.3.71). Catalysed by 2-phosphosulfolactate phosphatase: comB (TKV_c18010).
  D-Fructose 1,6-bisphosphate => D-Fructose 6-phosphate. D-Fructose 1,6-bisphosphate + H2O <=> D-Fructose 6-phosphate + Orthophosphate (R00762, EC 3.1.3.11). Catalysed by fructose 1,6-bisphosphate aldolase/phosphatase: TKV_c02390.
  CO2 <=> CO. CO + H2O + 2 Oxidized ferredoxin <=> CO2 + 2 Reduced ferredoxin + 2 H+ (R07157, EC 1.2.7.4). Catalysed by anaerobic carbon-monoxide dehydrogenase iron sulfur subunit: cooF (TKV_c20110); anaerobic carbon-monoxide dehydrogenase catalytic subunit: cooS (TKV_c08080), acsA (TKV_c20100).
  CO => Acetyl-CoA. Acetyl-CoA + Tetrahydrosarcinapterin <=> CoA + 5-Methyl-H4SPT + CO (R10219). Catalysed by acetyl-CoA decarbonylase/synthase, CODH/ACS complex subunit delta: acsD; acetyl-CoA decarbonylase/synthase, CODH/ACS complex subunit gamma: acsC.
  L-Serine => 5,10-Methylenetetrahydromethanopterin. L-Serine + 5,6,7,8-Tetrahydromethanopterin <=> 5,10-Methylenetetrahydromethanopterin + Glycine + H2O (R09099, EC 2.1.2.1). Catalysed by glycine hydroxymethyltransferase: glyA.
  2-Phospho-D-glycerate <=> 3-Phospho-D-glycerate (R01518, EC 5.4.2.12). Catalysed by 2,3-bisphosphoglycerate-independent phosphoglycerate mutase: gpmI (TKV_c16310).
  CO2 => Formate. CO2 + Hydrogen <=> Formate (R12754, EC 1.17.98.5, 1.17.98.-). Catalysed by iron hydrogenase HydA2: hydA2 (TKV_c19960); FeS-containing electron transfer protein: hycB4 (TKV_c19970).
  Formylmethanofuran => Formate. Formylmethanofuran + H2O <=> Formate + Methanofuran (R08060, EC 1.2.7.12). Catalysed by formylmethanofuran dehydrogenase subunit E: TKV_c17410.
  Pyruvate => Phosphoenolpyruvate. ATP + Pyruvate + H2O <=> AMP + Phosphoenolpyruvate + Orthophosphate (R00199, EC 2.7.9.2). Catalysed by pyruvate, water dikinase: ppsA (TKV_c10530).

The pathway described above: Methane metabolism - Thermoanaerobacter kivui
KEGG pathway tki00680
Class: Metabolism > Energy metabolism
